Glutathione biosynthesis in Mesocricetus auratus

Class: Sulfur metabolism. Proteins placed by automatic annotation (unreviewed entries).

Sub-pathway: glutathione from L-cysteine and L-glutamate
Step 1 of 2: glutamate--cysteine ligase (EC 6.3.2.2). Genes: Gclc (Q3Y4D6)
  L-cysteine + L-glutamate + ATP = gamma-L-glutamyl-L-cysteine + ADP + phosphate + H(+) [RHEA:13285]
